# Protein translocation > chloroplast > thylakoid membrane Sec1 translocation system > component SecE1

Organism: Brassica rapa
Source: MapMan bin assignment (PLAZA 5.0)

Genes assigned to this bin (1):
- BraA01t02180Z

Identifier: 23.1.5.3
Parent bin: Protein translocation > chloroplast > thylakoid membrane Sec1 translocation system
